# beta-Alanine metabolism - Corylus avellana (European hazelnut)
KEGG pathway cave00410
Organism: Corylus avellana (European hazelnut) (Eukaryotes > Plants > Eudicots > Birch family)
The steps and any description are KEGG's general ones. This genome's genes are matched to them by orthology.
Class: Metabolism > Metabolism of other amino acids

[Pyrimidine degradation, uracil => beta-alanine, thymine => 3-aminoisobutanoate (module M00046, complete in this genome)]
1. Uracil <=> 5,6-Dihydrouracil. 5,6-Dihydrouracil + NADP+ <=> Uracil + NADPH + H+ (R00978, EC 1.3.1.2). Catalysed by dihydropyrimidine dehydrogenase (NADP+): PYD1 (132184124).
2. 5,6-Dihydrouracil <=> 3-Ureidopropionate. 5,6-Dihydrouracil + H2O <=> 3-Ureidopropionate (R02269, EC 3.5.2.2). Catalysed by dihydropyrimidinase: PYD2 (132163323).
3. 3-Ureidopropionate <=> beta-Alanine. 3-Ureidopropionate + H2O <=> beta-Alanine + CO2 + Ammonia (R00905, EC 3.5.1.6). Catalysed by beta-ureidopropionase: 132177846, 132178676.
4. New starting compound: Thymine => (R)-5,6-Dihydrothymine. (R)-5,6-Dihydrothymine + NADP+ <=> Thymine + NADPH + H+ (R01415, EC 1.3.1.2). Catalysed by dihydropyrimidine dehydrogenase (NADP+): PYD1.
5. (R)-5,6-Dihydrothymine => (R)-3-Ureidoisobutyrate. (R)-5,6-Dihydrothymine + H2O <=> (R)-3-Ureidoisobutyrate (R03055, EC 3.5.2.2). Catalysed by dihydropyrimidinase: PYD2.
6. (R)-3-Ureidoisobutyrate => (R)-3-Amino-2-methylpropanoate. (R)-3-Ureidoisobutyrate + H2O <=> (R)-3-Amino-2-methylpropanoate + CO2 + Ammonia (R04666, EC 3.5.1.6). Catalysed by beta-ureidopropionase: 132177846, 132178676.

[Malonate semialdehyde pathway, propanoyl-CoA => acetyl-CoA (module M00013, partly present)]
1. Propanoyl-CoA <=> Propenoyl-CoA. Propanoyl-CoA + Oxygen <=> Propenoyl-CoA + Hydrogen peroxide (R12356, EC 1.3.3.6). Catalysed by acyl-CoA oxidase: ACX2 (132166773), 132180970, 132182824, ACX1 (132173482), ACX4 (132162168).
2. Propenoyl-CoA <=> 3-Hydroxypropionyl-CoA. 3-Hydroxypropionyl-CoA <=> Propenoyl-CoA + H2O (R03045, EC 4.2.1.17). Catalysed by enoyl-CoA hydratase: 132168498, ECHIA (132171348).
3. 3-Hydroxypropionyl-CoA <=> 3-Hydroxypropanoate. 3-Hydroxypropanoate + CoA <=> 3-Hydroxypropionyl-CoA + H2O (R03158, EC 3.1.2.4). Catalysed by 3-hydroxyisobutyryl-CoA hydrolase: 132189791, 132166543, 132167013, 132182987, 132162651.
4. 3-Hydroxypropanoate <=> 3-Oxopropanoate. 3-Hydroxypropanoate + NAD+ <=> 3-Oxopropanoate + NADH + H+ (R01608, EC 1.1.1.59). Catalysed by 3-hydroxyisobutyrate/3-hydroxypropionate dehydrogenase: 132168528, 132172734.
5. 3-Oxopropanoate => Acetyl-CoA. 3-Oxopropanoate + CoA + NAD+ <=> Acetyl-CoA + CO2 + NADH + H+ (R00705, EC 1.2.1.18, 1.2.1.27). Catalysed by malonate-semialdehyde dehydrogenase (acetylating) / methylmalonate-semialdehyde dehydrogenase: 132177147, ALDH6B2 (132177467), 132170248. Alternatively: 3-Oxopropanoate + CoA + NADP+ <=> Acetyl-CoA + CO2 + NADPH + H+ (R00706, EC 1.2.1.18). Catalysed by malonate-semialdehyde dehydrogenase (acetylating) / methylmalonate-semialdehyde dehydrogenase: 132177147, ALDH6B2, 132170248.

[Further reactions]
- beta-Alanine => Pantothenate. ATP + (R)-Pantoate + beta-Alanine <=> AMP + Diphosphate + Pantothenate (R02473, EC 6.3.2.1). Catalysed by pantoate--beta-alanine ligase: PANC (132164892), 132165336.
- L-Aspartate => beta-Alanine. L-Aspartate <=> beta-Alanine + CO2 (R00489, EC 4.1.1.15). Catalysed by glutamate decarboxylase: 132178816, 132182523, 132184820, 132184822.
- Malonyl-CoA => Acetyl-CoA. Malonyl-CoA <=> Acetyl-CoA + CO2 (R00233, EC 4.1.1.9). Catalysed by malonyl-CoA decarboxylase: 132170695.
- Spermine => Spermidine + 3-Aminopropanal. Spermine + Oxygen + H2O <=> Spermidine + 3-Aminopropanal + Hydrogen peroxide (R09076, EC 1.5.3.16, 1.5.3.17). Catalysed by spermine oxidase: PAO5 (132165350), 132165351; polyamine oxidase: PAO1 (132163493); polyamine oxidase: PAO4 (132180819), PAO2 (132181091).
- 3-Aminopropanal => beta-Alanine. 3-Aminopropanal + NAD+ + H2O <=> beta-Alanine + NADH + H+ (R00904, EC 1.2.1.3). Catalysed by aldehyde dehydrogenase (NAD+): 132163925, 132164157, 132165481, 132179192, 132180368, 132181122, ALDH3F1 (132171710), ALDH3H1 (132184676), ALDH2B4 (132174851); aldehyde dehydrogenase family 7 member A1: ALDH7B4 (132166463).
- Spermidine => 1,3-Diaminopropane + 4-Aminobutyraldehyde. Spermidine + Oxygen + H2O <=> 1,3-Diaminopropane + 4-Aminobutyraldehyde + Hydrogen peroxide (R01914, EC 1.5.3.14). Catalysed by polyamine oxidase: PAO1.
- 4-Aminobutyraldehyde => 4-Aminobutanoate. 4-Aminobutyraldehyde + NAD+ + H2O <=> 4-Aminobutanoate + NADH + H+ (R02549, EC 1.2.1.3). Catalysed by aldehyde dehydrogenase (NAD+): 132163925, 132164157, 132165481, 132179192, 132180368, 132181122, ALDH3F1, ALDH3H1, ALDH2B4; aldehyde dehydrogenase family 7 member A1: ALDH7B4.
- 1,3-Diaminopropane => 3-Aminopropanal. 1,3-Diaminopropane + Oxygen + H2O <=> 3-Aminopropanal + Ammonia + Hydrogen peroxide (R03139, EC 1.4.3.21). Catalysed by primary-amine oxidase: 132175997, 132187212, 132187221, AO1 (132187229), 132178272, 132178365, 132189263, 132180026, 132175042.
- Spermidine => 3-Aminopropanal. Spermidine + Oxygen + H2O <=> Putrescine + 3-Aminopropanal + Hydrogen peroxide (R09077, EC 1.5.3.17). Catalysed by polyamine oxidase: PAO4, PAO2.

[Compounds on the reference map, across all species]
Acetyl-CoA; L-Aspartate; Malonyl-CoA; beta-Alanine; Propanoyl-CoA; Uracil; L-Histidine; 3-Oxopropanoate; Spermidine; 4-Aminobutanoate; Malonate; Carnosine; 5,6-Dihydrouracil; 4-Aminobutyraldehyde; Spermine; Propynoate; Pantothenate; Propenoyl-CoA; 1,3-Diaminopropane; 3-Hydroxypropanoate; N-Acetyl-beta-alanine; beta-Alanyl-N(pi)-methyl-L-histidine; beta-Alanyl-CoA; 3-Ureidopropionate; D-4'-Phosphopantothenate; Quinolinate; beta-Alanyl-L-arginine; beta-Alanyl-L-lysine; 3-Aminopropanal; 3-Hydroxypropionyl-CoA; beta-Nitropropanoate; 3-Aminopropiononitrile

[Modules complete in this genome]
- Pyrimidine degradation, uracil => beta-alanine, thymine => 3-aminoisobutanoate (M00046)

[Related pathways]
- Fatty acid biosynthesis; Pyrimidine metabolism; Alanine, aspartate and glutamate metabolism; Arginine and proline metabolism; Cyanoamino acid metabolism; Propanoate metabolism; Pantothenate and CoA biosynthesis
